Organism: Rattus norvegicus (translated from human by orthology)
Evidence: text mining, prediction, high-throughput screens or automatic expansion of pathway diagrams; not curated as such by hand

Text-mined or predicted regulation:
1. Transcription factors without a cited paper, each regulates transcription of [this gene product]: A0A8I5ZMQ8 [ARACNe-GTEx, PAZAR, DoRothEA confidence D]; Ets1, Fos, Tfap2c [PAZAR, DoRothEA confidence D]; Nr2c2 [HOCOMOCO, ReMap, DoRothEA confidence C]

Target: Nup37
Identifier: A0A0G2K3M4